One subsystem of EMBL GEMs Acinetobacter larvae BRTC 1, a genome-scale metabolic model of Acinetobacter larvae BRTC 1: 9 reactions and 10 genes.
The model file names no subsystems; reactions are grouped by the subsystem or pathway that their identifiers have in BiGG, VMH, KEGG or MetaCyc, so a group may be only a fragment of its pathway.

1. Acetate kinase, EC 2.7.2.15
   Acetate + ATP ⇌ Acetyl phosphate + ADP  (cytosol)
   Genes: WP_067557454.1 or WP_099092632.1

2. Phosphotransacetylase, EC 2.3.1.8
   Acetyl-CoA + Phosphate ⇌ Acetyl phosphate + CoA  (cytosol)
   Genes: WP_067557457.1

3. Acetyl-CoA synthetase, EC 6.2.1.1
   Acetate + ATP + CoA → Acetyl-CoA + AMP + Diphosphate  (cytosol)
   Genes: WP_067558370.1

4. Succinyl-CoA:acetate CoA transferase, EC 2.8.3.18
   Acetate + Succinyl-CoA ⇌ Acetyl-CoA + Succinate  (cytosol)
   Genes: WP_067551592.1

5. (S)-Malate:(acceptor) oxidoreductase, EC 1.1.5.4
   FAD + L-Malate → FADH2 + Oxaloacetate  (cytosol)
   Genes: WP_067553915.1

6. D-Lactaldehyde NAD+ oxidoreductase (glutathione-formylating)
   Reduced glutathione + D-Lactaldehyde + NAD+ ⇌ H+ + (R)-S-Lactoylglutathione + NADH  (cytosol)
   Genes: WP_067558275.1

7. D-lactate dehydrogenase, EC 1.1.1.28
   D-Lactate + NAD+ ⇌ H+ + NADH + Pyruvate  (cytosol)
   Genes: WP_067558219.1

8. Alcohol dehydrogenase  reverse rxn  acetaldehyde   ethanol, EC 1.1.1.71
   Acetaldehyde + H+ + NADH → Ethanol + NAD+  (cytosol)
   Genes: WP_067552984.1 or WP_067558002.1

9. Alcohol dehydrogenase (ethanol), EC 1.1.1.71
   Ethanol + NAD+ ⇌ Acetaldehyde + H+ + NADH  (cytosol)
   Genes: WP_067552984.1 or WP_067558002.1 or WP_067558275.1

Genes: WP_067557454.1, WP_099092632.1, WP_067558370.1, WP_067552984.1, WP_067558002.1, WP_067558275.1, WP_067553915.1, WP_067558219.1, WP_067557457.1, WP_067551592.1

Subsystem: Pyruvate metabolism